Peptidoglycan biosynthesis - Chlorobium limicola
KEGG pathway cli00550
Organism: Chlorobium limicola (Prokaryotes > Bacteria > Chlorobiota > Chlorobium)
The steps and any description are KEGG's general ones. This genome's genes are matched to them by orthology.
Class: Metabolism > Glycan biosynthesis and metabolism

[Reactions]
* UDP-N-acetyl-alpha-D-glucosamine => UDP-N-acetyl-3-(1-carboxyvinyl)-D-glucosamine. Phosphoenolpyruvate + UDP-N-acetyl-alpha-D-glucosamine <=> UDP-N-acetyl-3-(1-carboxyvinyl)-D-glucosamine + Orthophosphate (R00660, EC 2.5.1.7). Catalysed by UDP-N-acetylglucosamine 1-carboxyvinyltransferase: Clim_0521.
* UDP-N-acetyl-3-(1-carboxyvinyl)-D-glucosamine => UDP-N-acetylmuramate. UDP-N-acetylmuramate + NAD+ <=> UDP-N-acetyl-3-(1-carboxyvinyl)-D-glucosamine + NADH + H+ (R03191, EC 1.3.1.98). Catalysed by UDP-N-acetylmuramate dehydrogenase: Clim_1194.
* UDP-N-acetylmuramate => UDP-N-acetylmuramoyl-L-alanine. ATP + UDP-N-acetylmuramate + L-Alanine <=> ADP + Orthophosphate + UDP-N-acetylmuramoyl-L-alanine (R03193, EC 6.3.2.8). Catalysed by UDP-N-acetylmuramate--alanine ligase: Clim_2501.
* UDP-N-acetylmuramoyl-L-alanine => UDP-N-acetylmuramoyl-L-alanyl-D-glutamate. ATP + UDP-N-acetylmuramoyl-L-alanine + D-Glutamate <=> ADP + Orthophosphate + UDP-N-acetylmuramoyl-L-alanyl-D-glutamate (R02783, EC 6.3.2.9). Catalysed by UDP-N-acetylmuramoylalanine--D-glutamate ligase: Clim_2504.
* UDP-N-acetylmuramoyl-L-alanyl-gamma-D-glutamyl-L-lysine + D-Alanyl-D-alanine => UDPMurNAc(oyl-L-Ala-D-gamma-Glu-L-Lys-D-Ala-D-Ala). ATP + UDP-N-acetylmuramoyl-L-alanyl-gamma-D-glutamyl-L-lysine + D-Alanyl-D-alanine <=> ADP + Orthophosphate + UDPMurNAc(oyl-L-Ala-D-gamma-Glu-L-Lys-D-Ala-D-Ala) (R04573, EC 6.3.2.10). Catalysed by UDP-N-acetylmuramoyl-tripeptide--D-alanyl-D-alanine ligase: Clim_2506.
* UDPMurNAc(oyl-L-Ala-D-gamma-Glu-L-Lys-D-Ala-D-Ala) + di-trans,poly-cis-Undecaprenyl phosphate => MurAc(oyl-L-Ala-D-gamma-Glu-L-Lys-D-Ala-D-Ala)-diphospho-undecaprenol. UDPMurNAc(oyl-L-Ala-D-gamma-Glu-L-Lys-D-Ala-D-Ala) + di-trans,poly-cis-Undecaprenyl phosphate <=> UMP + MurAc(oyl-L-Ala-D-gamma-Glu-L-Lys-D-Ala-D-Ala)-diphospho-undecaprenol (R05629, EC 2.7.8.13). Catalysed by phospho-N-acetylmuramoyl-pentapeptide-transferase: Clim_2505.
* MurAc(oyl-L-Ala-D-gamma-Glu-L-Lys-D-Ala-D-Ala)-diphospho-undecaprenol => Undecaprenyl-diphospho-N-acetylmuramoyl-(N-acetylglucosamine)-L-alanyl-gamma-D-glutamyl-L-lysyl-D-alanyl-D-alanine. MurAc(oyl-L-Ala-D-gamma-Glu-L-Lys-D-Ala-D-Ala)-diphospho-undecaprenol + UDP-N-acetyl-alpha-D-glucosamine <=> Undecaprenyl-diphospho-N-acetylmuramoyl-(N-acetylglucosamine)-L-alanyl-gamma-D-glutamyl-L-lysyl-D-alanyl-D-alanine + UDP (R05662, EC 2.4.1.227). Catalysed by UDP-N-acetylglucosamine--N-acetylmuramyl-(pentapeptide) pyrophosphoryl-undecaprenol N-acetylglucosamine transferase: Clim_2502.
* UDP-N-acetylmuramoyl-L-alanyl-D-glutamate => UDP-N-acetylmuramoyl-L-alanyl-gamma-D-glutamyl-meso-2,6-diaminopimelate. ATP + UDP-N-acetylmuramoyl-L-alanyl-D-glutamate + meso-2,6-Diaminoheptanedioate <=> ADP + Orthophosphate + UDP-N-acetylmuramoyl-L-alanyl-gamma-D-glutamyl-meso-2,6-diaminopimelate (R02788, EC 6.3.2.13). Catalysed by UDP-N-acetylmuramoyl-L-alanyl-D-glutamate--2,6-diaminopimelate ligase: Clim_2507.
* UDP-N-acetylmuramoyl-L-alanyl-gamma-D-glutamyl-meso-2,6-diaminopimelate + D-Alanyl-D-alanine => UDP-N-acetylmuramoyl-L-alanyl-D-glutamyl-6-carboxy-L-lysyl-D-alanyl-D-alanine. ATP + UDP-N-acetylmuramoyl-L-alanyl-gamma-D-glutamyl-meso-2,6-diaminopimelate + D-Alanyl-D-alanine <=> ADP + Orthophosphate + UDP-N-acetylmuramoyl-L-alanyl-D-glutamyl-6-carboxy-L-lysyl-D-alanyl-D-alanine (R04617, EC 6.3.2.10). Catalysed by UDP-N-acetylmuramoyl-tripeptide--D-alanyl-D-alanine ligase: Clim_2506.
* UDP-N-acetylmuramoyl-L-alanyl-D-glutamyl-6-carboxy-L-lysyl-D-alanyl-D-alanine + di-trans,poly-cis-Undecaprenyl phosphate => Undecaprenyl-diphospho-N-acetylmuramoyl-L-alanyl-D-glutamyl-meso-2,6-diaminopimeloyl-D-alanyl-D-alanine. UDP-N-acetylmuramoyl-L-alanyl-D-glutamyl-6-carboxy-L-lysyl-D-alanyl-D-alanine + di-trans,poly-cis-Undecaprenyl phosphate <=> UMP + Undecaprenyl-diphospho-N-acetylmuramoyl-L-alanyl-D-glutamyl-meso-2,6-diaminopimeloyl-D-alanyl-D-alanine (R05630, EC 2.7.8.13). Catalysed by phospho-N-acetylmuramoyl-pentapeptide-transferase: Clim_2505.
* Undecaprenyl-diphospho-N-acetylmuramoyl-L-alanyl-D-glutamyl-meso-2,6-diaminopimeloyl-D-alanyl-D-alanine => Undecaprenyl-diphospho-N-acetylmuramoyl-(N-acetylglucosamine)-L-alanyl-D-glutamyl-meso-2,6-diaminopimeloyl-D-alanyl-D-alanine. Undecaprenyl-diphospho-N-acetylmuramoyl-L-alanyl-D-glutamyl-meso-2,6-diaminopimeloyl-D-alanyl-D-alanine + UDP-N-acetyl-alpha-D-glucosamine <=> Undecaprenyl-diphospho-N-acetylmuramoyl-(N-acetylglucosamine)-L-alanyl-D-glutamyl-meso-2,6-diaminopimeloyl-D-alanyl-D-alanine + UDP (R05032, EC 2.4.1.227). Catalysed by UDP-N-acetylglucosamine--N-acetylmuramyl-(pentapeptide) pyrophosphoryl-undecaprenol N-acetylglucosamine transferase: Clim_2502.
* UDP-N-acetyl-3-(1-carboxyvinyl)-D-glucosamine => UDP-N-acetylmuramate. UDP-N-acetylmuramate + NADP+ <=> UDP-N-acetyl-3-(1-carboxyvinyl)-D-glucosamine + NADPH + H+ (R03192, EC 1.3.1.98). Catalysed by UDP-N-acetylmuramate dehydrogenase: Clim_1194.
* D-Alanine <=> D-Alanyl-D-alanine. ATP + 2 D-Alanine <=> ADP + Orthophosphate + D-Alanyl-D-alanine (R01150, EC 6.3.2.4). Catalysed by D-alanine-D-alanine ligase: Clim_1529.
* trans,trans-Farnesyl diphosphate => di-trans,poly-cis-Undecaprenyl diphosphate. trans,trans-Farnesyl diphosphate + 8 Isopentenyl diphosphate <=> di-trans,poly-cis-Undecaprenyl diphosphate + 8 Diphosphate (R06447, EC 2.5.1.31). Catalysed by undecaprenyl diphosphate synthase: Clim_0331.
* di-trans,poly-cis-Undecaprenyl diphosphate => di-trans,poly-cis-Undecaprenyl phosphate. di-trans,poly-cis-Undecaprenyl diphosphate + H2O <=> di-trans,poly-cis-Undecaprenyl phosphate + Orthophosphate (R05627, EC 3.6.1.27). Catalysed by undecaprenyl-diphosphatase: Clim_1735.

[Other genes on the map]
* Clim_2326: monofunctional biosynthetic peptidoglycan transglycosylase [K03814; EC 2.4.99.28]
* Clim_0242: penicillin-binding protein, 1A family [K05366; EC 2.4.99.28, 3.4.16.4]
* Clim_0531: penicillin-binding protein 2 [K05515; EC 3.4.16.4]
* Clim_2508: Peptidoglycan glycosyltransferase [K03587; EC 3.4.16.4]
